XMP biosynthesis via de novo pathway in Methylomonas denitrificans

Class: Purine metabolism. Proteins placed by automatic annotation (unreviewed entries).

Sub-pathway: XMP from IMP
Step 1 of 1: IMP dehydrogenase (EC 1.1.1.205). Genes: guaB (JT25_009675, A0A126T3U3)
  IMP + NAD(+) + H2O = XMP + NADH + H(+) [RHEA:11708]
